EMBL GEMs Desulfovirgula thermocuniculi DSM 16036: genome-scale metabolic model of Desulfovirgula thermocuniculi DSM 16036
Built automatically with CarveMe from the RefSeq genome (Machado et al. 2018, PMID 30192979).

The model has 1236 reactions, 944 metabolites and 595 genes. Metabolites by compartment: cytosol 709, periplasm 125, extracellular space 110.
The model file names no subsystems; reactions are grouped by the subsystem or pathway that their identifiers have in BiGG, VMH, KEGG or MetaCyc, so a group may be only a fragment of its pathway.

Subsystems (reactions, genes):
- Exchange and demand reactions: 113, 0
- Cell Envelope Biosynthesis: 103, 41
- Cofactor and Prosthetic Group Biosynthesis: 96, 71
- Glycerophospholipid metabolism: 91, 9
- Nucleotide Salvage Pathway: 79, 34
- Alternate Carbon Metabolism: 64, 47
- Transport, Inner Membrane: 61, 29
- Transport, Outer Membrane Porin: 55, 1
- Membrane Lipid Metabolism: 49, 34
- Transport: 30, 32
- Arginine and proline metabolism: 30, 28
- Inorganic Ion Transport and Metabolism: 30, 17
- Transport, extracellular: 27, 16
- Purine and Pyrimidine Biosynthesis: 24, 24
- Tyrosine, Tryptophan, and Phenylalanine Metabolism: 23, 32
- Reactions with no subsystem: 21, 19
- Valine, leucine, and isoleucine metabolism: 19, 17
- Glycolysis / Gluconeogenesis: 15, 24
- Threonine and Lysine Metabolism: 14, 15
- Folate Metabolism: 14, 11
- Murein Biosynthesis: 13, 5
- Histidine metabolism: 13, 14
- Transport, Outer Membrane: 12, 1
- Murein Recycling: 11, 9
- Amino Acid Metabolism: 10, 8
- Amino acids and related molecules: 10, 10
- Cysteine Metabolism: 9, 7
- Methionine Metabolism: 8, 5
- Vitamins and Cofactor Biosynthesis: 8, 7
- Oxidative Phosphorylation: 8, 7
- Alanine and Aspartate Metabolism: 7, 10
- Aromatic Compound degradation: 7, 2
- Pentose phosphate pathway: 7, 7
- Energy Metabolism: 7, 11
- Glycine and Serine Metabolism: 7, 7
- Lipids: 6, 6
- Pyruvate metabolism: 6, 11
- Citric Acid Cycle: 6, 10
- Central Metabolism: 6, 5
- Glutamate metabolism: 5, 12
- Anaplerotic Reactions: 5, 4
- Aromatic Compounds Degradation, B Ketoadipate pathway: 4, 2
- Butanoate metabolism: 4, 4
- 4 hydroxyphenylacetate catabolism: 4, 2
- Nucleotide Metabolism: 4, 4
- Valine, leucine and isoleucine degradation: 4, 5
- Nitrogen metabolism: 4, 5
- Tyrosine metabolism: 3, 3
- Fatty Acid Degradation: 3, 7
- Riboflavin metabolism: 3, 3
- Lysine biosynthesis: 3, 2
- Folate biosynthesis: 3, 2
- Fatty acid activation: 3, 3
- Methylglyoxal Metabolism: 3, 3
- Glycine, serine, alanine, and threonine metabolism: 3, 3
- NAD Metabolism: 3, 3
- Propanoate metabolism: 2, 5
- Nucleotides: 2, 2
- Tryptophan metabolism: 2, 2
- Sulfur metabolism: 2, 1
- Pyrimidine metabolism: 2, 4
- Fructose and mannose metabolism: 2, 3
- Wood Ljungadhl Pathway: 2, 4
- Phosphate and sulfur: 2, 0
- Glycine, serine and threonine metabolism: 2, 4
- Photosynthesis: 2, 3
- Biomass and maintenance functions: 2, 4
- TCA cycle: 2, 5
- Gluconeogenesis: 2, 0
- Benzoate degradation: 1, 2
- Urea cycle and metabolism of amino groups: 1, 0
- Aminosugars metabolism: 1, 1
- Alternate Carbon, Butanediol Metabolism: 1, 3
- IMP Biosynthesis: 1, 1
- Glycerolipid metabolism: 1, 1
- Ubiquinone Biosynthesis: 1, 1
- Redox Metabolism: 1, 0
- Methane metabolism: 1, 2
- Membrane bioenergetics: 1, 1
- Galactose metabolism: 1, 1
- One carbon pool by folate: 1, 2
- Glyoxylate Metabolism: 1, 1
- Glyoxylate and dicarboxylate metabolism: 1, 1
- Calvin cycle/Pentose phosphate pathway: 1, 0
- Nitrite metabolism: 1, 1
- Putative Transporters: 1, 0
- Terpenoid backbone biosynthesis: 1, 1
- Citrate cycle (TCA cycle): 1, 1
- Anaplerotic Pathway: 1, 3
- Nicotinate and nicotinamide metabolism: 1, 1
- Purine metabolism: 1, 1
- Nitrate Reduction Pathway: 1, 0
- Nucleotides and nucleic acids: 1, 1
- Glycogen and sucrose metabolism: 1, 1
- Alanine, aspartate and glutamate metabolism: 1, 1
- Oxidoreduction of electron transfer metabolites: 1, 1
- SUCC transport: 1, 1
- ATP-driven transport: 1, 10
- Aminosugar metabolism: 1, 1

Biomass reaction Biomass reaction: 0.000215957 10-Formyltetrahydrofolate + 0.497466 L-Alanine + 0.000215957 S-Adenosyl-L-methionine + 0.286451 L-Arginine + 0.233442 L-Asparagine + 0.233442 L-Aspartate + 52.4155 ATP + 0.00504062 Calcium + 0.00504062 Chloride + 0.000557809 Coenzyme A + 9.68419e-05 Co2+ + 0.129292 CTP + 0.000686609 Cu2+ + 0.0886878 L-Cysteine + 0.0253397 DATP + 0.0261638 DCTP + 0.0261638 DGTP + 0.0253397 DTTP + 0.000215957 Flavin adenine dinucleotide oxidized + 0.00650293 Fe2+ + 0.00756142 Fe3+ + 0.254849 L-Glutamine + 0.254849 L-Glutamate + 0.59329 Glycine + 0.208303 GTP + 47.0666 H2O + 0.0917461 L-Histidine + 0.281354 L-Isoleucine + 0.189029 Potassium + 0.436303 L-Leucine + 0.332324 L-Lysine + 0.148832 L-Methionine + 0.00840103 Magnesium + 0.000215957 5,10-Methylenetetrahydrofolate + 0.000669178 Mn2+ + 9.68419e-05 Menaquinol 8 + 0.00177318 Nicotinamide adenine dinucleotide + 0.000432883 Nicotinamide adenine dinucleotide phosphate + 0.179414 L-Phenylalanine + 0.214074 L-Proline + 0.000215957 Pyridoxal 5'-phosphate + 0.000215957 Riboflavin + 0.208977 L-Serine + 0.004201 Sulfate + 0.000215957 5,6,7,8-Tetrahydrofolate + 0.000215957 Thiamine diphosphate + 0.245675 L-Threonine + 0.0550478 L-Tryptophan + 0.133541 L-Tyrosine + 0.0968419 Undecaprenyl-diphospho-N-acetylmuramoyl-(N-acetylglucosamine)-L-ala-D-glu-meso-2,6-diaminopimeloyl-D-ala-D-ala + 0.139553 UTP + 0.409798 L-Valine + 0.000330231 Zinc => 52.2462 ADP + 52.2462 H+ + 52.242 Phosphate + 0.749462 Diphosphate